Organism: Venturia effusa. Proteins placed by automatic annotation (unreviewed entries).

Sub-pathway: protoheme from protoporphyrin-IX
Step 1 of 1: protoporphyrin ferrochelatase (EC 4.98.1.1). Genes: FKW77_003212 (A0A517LGW3)
  heme b + 2 H(+) = protoporphyrin IX + Fe(2+) [RHEA:22584]

Pathway: protoheme biosynthesis (porphyrin-containing compound metabolism) in Venturia effusa.
